A KEGG organism pathway
Organism: Haematobacter massiliensis (Prokaryotes > Bacteria > Alphaproteobacteria > Haematobacter)
The steps and any description are KEGG's general ones. This genome's genes are matched to them by orthology.

Genes
nth (HmaOT1_08710): endonuclease III [K10773; EC 3.2.2.-, 4.2.99.18]
HmaOT1_08695: uracil-DNA glycosylase [K03648; EC 3.2.2.27]
HmaOT1_05205: A/G-specific adenine glycosylase [K03575; EC 3.2.2.31]
mutM (HmaOT1_02525): bifunctional DNA-formamidopyrimidine glycosylase/DNA-(apurinic or apyrimidinic site) lyase [K10563; EC 3.2.2.23, 4.2.99.18]
HmaOT1_10170: DNA-3-methyladenine glycosylase 2 family protein [K01247; EC 3.2.2.21]
tag (HmaOT1_11655): DNA-3-methyladenine glycosylase I [K01246; EC 3.2.2.20]
HmaOT1_13105: DUF4130 domain-containing protein [K21929; EC 3.2.2.27]
HmaOT1_03755: uracil-DNA glycosylase [K21929; EC 3.2.2.27]
HmaOT1_01820: exodeoxyribonuclease III [K01142; EC 3.1.11.2]
xth (HmaOT1_06150): exodeoxyribonuclease III [K01142; EC 3.1.11.2]
polA (HmaOT1_04140): DNA polymerase I [K02335; EC 2.7.7.7]
recJ (HmaOT1_08835): single-stranded-DNA-specific exonuclease RecJ [K07462; EC 3.1.-.-]
ligA (HmaOT1_08380): NAD-dependent DNA ligase LigA [K01972; EC 6.5.1.2]

This pathway is Base excision repair - Haematobacter massiliensis.
KEGG pathway hml03410
Class: Genetic Information Processing > Replication and repair
